MapMan bin: Cell wall organisation > cellulose > cellulose synthase complex (CSC)
Species: Ceratophyllum demersum
Database: MapMan bin assignment (PLAZA 5.0)
Identifier: 21.1.1
Parent bin: Cell wall organisation > cellulose
Child terms with annotated genes: Cell wall organisation > cellulose > cellulose synthase complex (CSC) > CSC components (16); Cell wall organisation > cellulose > cellulose synthase complex (CSC) > CSC assembly (5); Cell wall organisation > cellulose > cellulose synthase complex (CSC) > CSC trafficking (6); Cell wall organisation > cellulose > cellulose synthase complex (CSC) > microtubule-dependent CSC insertion (18); Cell wall organisation > cellulose > cellulose synthase complex (CSC) > secondary cell wall CSC (1)

Cell wall organisation > cellulose > cellulose synthase complex (CSC) > CSC components (16):
CDE02G2196, CDE02G0527, CDE07G1961, CDE06G1899, CDE08G1279, CDE08G1620, CDE07G1745, CDE06G2120, CDE06G2243, CDE05G1478, CDE08G0859, CDE07G0663, CDE02G1999, CDE11G0239, CDE04G0178, CDE06G2551

Cell wall organisation > cellulose > cellulose synthase complex (CSC) > CSC assembly (5):
CDE06G0299, CDE07G0124, CDE11G0341, CDE11G0464, CDE11G0987

Cell wall organisation > cellulose > cellulose synthase complex (CSC) > CSC trafficking (6):
- CDE07G1028
- CDE09G0864
- CDE02G3518
- CDE05G1258
- CDE04G2958
- CDE05G0538

Cell wall organisation > cellulose > cellulose synthase complex (CSC) > microtubule-dependent CSC insertion (18):
- CDE08G0083
- CDE07G1887
- CDE05G1359
- CDE10G0848
- CDE06G2410
- CDE08G1466
- CDE04G0738
- CDE10G0584
- CDE06G2454
- CDE06G0113
- CDE02G0648
- CDE02G2520
- CDE10G0669
- CDE08G0619
- CDE05G1916
- CDE03G0054
- CDE06G0714
- CDE10G0009

Cell wall organisation > cellulose > cellulose synthase complex (CSC) > secondary cell wall CSC (1):
CDE08G0254
